Organism: Alkanindiges illinoisensis. Proteins placed by automatic annotation (unreviewed entries).

Sub-pathway: 7,8-diaminononanoate from 8-amino-7-oxononanoate (SAM route)
Step 1 of 1: adenosylmethionine--8-amino-7-oxononanoate transaminase (EC 2.6.1.62). Genes: bioA (E2B99_03620, A0A4Y7XEE2)
  (8S)-8-amino-7-oxononanoate + S-adenosyl-L-methionine = S-adenosyl-4-methylsulfanyl-2-oxobutanoate + (7R,8S)-7,8-diammoniononanoate [RHEA:16861]

Sub-pathway: biotin from 7,8-diaminononanoate
Step 1 of 2: dethiobiotin synthase (EC 6.3.3.3). Genes: bioD (E2B99_06400, A0A4Y7XCN6)
  (7R,8S)-7,8-diammoniononanoate + CO2 + ATP = (4R,5S)-dethiobiotin + ADP + phosphate + 3 H(+) [RHEA:15805]
Step 2 of 2: biotin synthase (EC 2.8.1.6). Genes: bioB (E2B99_09330, A0A4Y7XB41)
  (4R,5S)-dethiobiotin + (sulfur carrier)-SH + 2 reduced [2Fe-2S]-[ferredoxin] + 2 S-adenosyl-L-methionine = (sulfur carrier)-H + biotin + 2 5'-deoxyadenosine + 2 L-methionine + 2 oxidized [2Fe-2S]-[ferredoxin] [RHEA:22060]

Not placed at a step:
Member: 8-amino-7-oxononanoate synthase (EC 2.3.1.47). Genes: bioF (E2B99_09325, A0A4Y7XBH0)
  6-carboxyhexanoyl-[ACP] + L-alanine + H(+) = (8S)-8-amino-7-oxononanoate + holo-[ACP] + CO2 [RHEA:42288]

Pathway: biotin biosynthesis (cofactor biosynthesis) in Alkanindiges illinoisensis.
